Organism: Serendipita indica DSM 11827. Proteins placed by automatic annotation (unreviewed entries).

Sub-pathway: sirohydrochlorin from precorrin-2
Step 1 of 1: precorrin-2 dehydrogenase (EC 1.3.1.76). Genes: PIIN_01357 (G4T867)
  precorrin-2 + NAD(+) = sirohydrochlorin + NADH + 2 H(+) [RHEA:15613]

Pathway: siroheme biosynthesis (porphyrin-containing compound metabolism) in Serendipita indica DSM 11827.
